223184.29 (emmamglass/ProbioticsAndWomensHealth): Pyruvate metabolism
Organism: Kocuria marina
13 reactions and 25 genes.
The model file names no subsystems; reactions are grouped by the subsystem or pathway that their identifiers have in BiGG, VMH, KEGG or MetaCyc, so a group may be only a fragment of its pathway.
Identifiers like bsol:FSW04_24995 are KEGG genes, often of other species, which seem to stand in for this genome's matching genes.

1. (R)-S-Lactoylglutathione methylglyoxal-lyase (isomerizing), EC 4.4.1.5
   (R)-S-Lactoylglutathione <=> GSH + 2-Oxopropanal  (cytosol)
   Genes: bsol:FSW04_24995

2. Glyoxalase Ii, EC 3.1.2.6
   H2O + (R)-S-Lactoylglutathione <=> D-Lactate + GSH + H+  (cytosol)
   Genes: kyr:CVV65_11150 or pof:GS400_07330 or apel:CA267_016620 or pbor:BSF38_01460 or spiu:SPICUR_07070 or msv:Mesil_3171

3. D-Lactate Dehydrogenase, EC 1.1.1.28
   NAD + D-Lactate <=> NADH + Pyruvate + H+  (cytosol)
   Genes: lyj:FKV23_13390

4. 'malic' enzyme, EC 1.1.1.38, 1.1.1.39
   L-Malate + NAD <=> NADH + CO2 + Pyruvate  (cytosol)
   Genes: kfv:AS188_04925

5. Pyruvate:Ubiquinone Oxidoreductase, EC 1.2.5.1
   Ferricytochrome b1 + H2O + Pyruvate <=> Ferrocytochrome b1 + CO2 + Acetate + 2 H+  (cytosol)
   Genes: kii:KocCE7_09385 or mprt:ET475_08310

6. ATP:acetate adenylyltransferase, EC 6.2.1.1
   ATP + Acetate => Acetyl adenylate + PPi  (cytosol)
   Genes: mlu:Mlut_02890 or lok:Loa_02491 or azz:DEW08_02685 or kod:HBK84_01410 or kod:HBK84_01025 or kod:HBK84_02445 or mrb:Mrub_1301

7. Acetyl Adenylate:Coa Acetyltransferase, EC 6.2.1.1
   CoA + Acetyl adenylate <=> AMP + Acetyl-CoA + H+  (cytosol)
   Genes: mlu:Mlut_02890 or lok:Loa_02491 or azz:DEW08_02685 or kod:HBK84_01410 or kod:HBK84_01025 or kod:HBK84_02445 or mrb:Mrub_1301

8. Malate Synthase, EC 2.3.3.9, 4.1.3.2
   H2O + Acetyl-CoA + Glyoxalate => CoA + H+ + L-Malate  (cytosol)
   Genes: kii:KocCE7_10650

9. (S)-Malate:(acceptor) oxidoreductase, EC 1.1.5.4
   FAD + L-Malate <=> Oxaloacetate + FADH2  (cytosol)
   Genes: kii:KocCE7_05060

10. NTP:pyruvate O2-phosphotransferase, EC 2.7.1.40
   NTP + Pyruvate <=> NDP + Phosphoenolpyruvate + H+  (cytosol)
   Genes: kod:HBK84_06245 or krs:EQG70_04210

11. L-Lactate Dehydrogenase (Ferricytochrome), EC 1.1.2.3
   L-Lactate + 2 Cytochrome c3+ <=> Pyruvate + 2 H+ + 2 Cytochrome c2+  (cytosol)
   Genes: krh:KRH_12300

12. D-Lactaldehyde Dehydrogenase, EC 1.1.1.21, 1.1.1.78, 1.1.1.79
   D-Lactaldehyde + NAD <=> NADH + H+ + 2-Oxopropanal  (cytosol)
   Genes: pbut:DTO10_26610

13. Acylphosphatase, EC 3.6.1.7
   H2O + Acetylphosphate => Phosphate + Acetate + H+  (cytosol)
   Genes: kii:KocCE7_01550

Genes: bsol:FSW04_24995, kii:KocCE7_01550, kfv:AS188_04925, kii:KocCE7_10650, kyr:CVV65_11150, pof:GS400_07330, apel:CA267_016620, pbor:BSF38_01460, spiu:SPICUR_07070, msv:Mesil_3171, mlu:Mlut_02890, lok:Loa_02491, azz:DEW08_02685, kod:HBK84_01410, kod:HBK84_01025, kod:HBK84_02445, mrb:Mrub_1301, kii:KocCE7_09385, mprt:ET475_08310, kod:HBK84_06245, krs:EQG70_04210, krh:KRH_12300, lyj:FKV23_13390, kii:KocCE7_05060, pbut:DTO10_26610